Organism: Lolium perenne
Source: MapMan bin assignment (PLAZA 5.0)

Phospholipid:sterol acyltransferase (1):
V3.Lp_chr6_0G16312

Acyl-CoA:cholesterol acyltransferase (8):
V3.Lp_chr2_0G922 V3.Lp_chr4_0G28658 V3.Lp_chr2_0G912 V3.Lp_chr2_0G3022 V3.Lp_chr2_0G7416 V3.Lp_chr6_0G20834 V3.Lp_chr2_0G15936 V3.Lp_chr2_0G15930

MapMan bin: Lipid metabolism > phytosterol biosynthesis > phytosterol esterification
Identifier: 5.5.4
Parent bin: Lipid metabolism > phytosterol biosynthesis
Child terms with annotated genes: Lipid metabolism > phytosterol biosynthesis > phytosterol esterification > phospholipid:sterol acyltransferase (1); Lipid metabolism > phytosterol biosynthesis > phytosterol esterification > acyl-CoA:cholesterol acyltransferase (8)
